Organism: Rhynchosporium agropyri. Proteins placed by automatic annotation (unreviewed entries).

Other members. Genes: RAG0_16266 (A0A1E1LRG1)

Pathway: protein lipoylation via exogenous pathway (protein modification) in Rhynchosporium agropyri.
